a2m
Organism: Xenopus tropicalis

Receptors in cell-cell communication lists:
1. hspa5: listed by ConnectomeDB2025; inferred from the human pair; PMID 12194978, 32541810
2. lrp1: listed by ConnectomeDB2025; inferred from the human pair; PMID 10652313, 12194978, 1702392